EMBL GEMs Lactobacillus ginsenosidimutans EMML 3041: Glycerophospholipid metabolism
Organism: Lactobacillus ginsenosidimutans EMML 3041
79 reactions and 10 genes.
The model file names no subsystems; reactions are grouped by the subsystem or pathway that their identifiers have in BiGG, VMH, KEGG or MetaCyc, so a group may be only a fragment of its pathway.

1. Acyl-(acyl carrier protein):phosphate acyltransferase (C12:0)
   Dodecanoyl-ACP (n-C12:0ACP) + H+ + Phosphate => Acyl carrier protein + Dodecanoly-phosphate (n-C12:0)  (cytosol)
   Genes: WP_048703395.1

2. Acyl-phosphate:glycerol-3-phosphate acyltransferase (C12:0)
   Dodecanoly-phosphate (n-C12:0) + Glycerol 3-phosphate => 1-dodecanoyl-sn-glycerol 3-phosphate + H+ + Phosphate  (cytosol)
   Genes: WP_048703031.1

3. 1-tetradecanoyl-sn-glycerol 3-phosphate O-acyltransferase (n-C12:0), EC 2.3.1.51
   1-dodecanoyl-sn-glycerol 3-phosphate + Dodecanoyl-ACP (n-C12:0ACP) => Acyl carrier protein + 1,2-didodecanoyl-sn-glycerol 3-phosphate  (cytosol)

4. CDP-diacylglycerol synthetase (n-C12:0), EC 2.7.7.41
   CTP + H+ + 1,2-didodecanoyl-sn-glycerol 3-phosphate => CDP-1,2-didodecanoylglycerol + Diphosphate  (cytosol)
   Genes: WP_048703632.1

5. Phosphatidylserine syntase (n-C12:0), EC 2.7.8.8
   CDP-1,2-didodecanoylglycerol + L-Serine => CMP + H+ + Phosphatidylserine (didodecanoyl, n-C12:0)  (cytosol)

6. Phosphatidylserine decarboxylase (n-C12:0), EC 4.1.1.65
   H+ + Phosphatidylserine (didodecanoyl, n-C12:0) => CO2 + Phosphatidylethanolamine (didodecanoyl, n-C12:0)  (cytosol)

7. Phosphatidate phosphatase (n-C12:0)
   H2O + 1,2-didodecanoyl-sn-glycerol 3-phosphate => 1,2-Diacyl-sn-glycerol (didodecanoyl, n-C12:0) + Phosphate  (cytosol)

8. Diacylglycerol kinase (n-C12:0)
   1,2-Diacyl-sn-glycerol (didodecanoyl, n-C12:0) + ATP => ADP + H+ + 1,2-didodecanoyl-sn-glycerol 3-phosphate  (cytosol)
   Genes: WP_048705871.1

9. Acyl-(acyl carrier protein):phosphate acyltransferase (C14:0)
   H+ + Myristoyl-ACP (n-C14:0ACP) + Phosphate => Acyl carrier protein + Tetradecanoyl-phosphate (n-C14:0)  (cytosol)
   Genes: WP_048703395.1

10. Acyl-phosphate:glycerol-3-phosphate acyltransferase (C14:0)
   Glycerol 3-phosphate + Tetradecanoyl-phosphate (n-C14:0) => 1-tetradecanoyl-sn-glycerol 3-phosphate + H+ + Phosphate  (cytosol)
   Genes: WP_048703031.1

11. 1-tetradecanoyl-sn-glycerol 3-phosphate O-acyltransferase (n-C14:0), EC 2.3.1.51
   1-tetradecanoyl-sn-glycerol 3-phosphate + Myristoyl-ACP (n-C14:0ACP) => Acyl carrier protein + 1,2-ditetradecanoyl-sn-glycerol 3-phosphate  (cytosol)

12. CDP-diacylglycerol synthetase (n-C14:0), EC 2.7.7.41
   CTP + H+ + 1,2-ditetradecanoyl-sn-glycerol 3-phosphate => CDP-1,2-ditetradecanoylglycerol + Diphosphate  (cytosol)
   Genes: WP_048703632.1

13. Phosphatidylserine syntase (n-C14:0)
   CDP-1,2-ditetradecanoylglycerol + L-Serine => CMP + H+ + Phosphatidylserine (ditetradecanoyl, n-C14:0)  (cytosol)

14. Phosphatidylserine decarboxylase (n-C14:0)
   H+ + Phosphatidylserine (ditetradecanoyl, n-C14:0) => CO2 + Phosphatidylethanolamine (ditetradecanoyl, n-C14:0)  (cytosol)

15. Phosphatidate phosphatase (n-C14:0)
   H2O + 1,2-ditetradecanoyl-sn-glycerol 3-phosphate => 1,2-Diacyl-sn-glycerol (ditetradecanoyl, n-C14:0) + Phosphate  (cytosol)

16. Diacylglycerol kinase (n-C14:0)
   1,2-Diacyl-sn-glycerol (ditetradecanoyl, n-C14:0) + ATP => ADP + H+ + 1,2-ditetradecanoyl-sn-glycerol 3-phosphate  (cytosol)
   Genes: WP_048705871.1

17. Acyl-(acyl carrier protein):phosphate acyltransferase (C16:0)
   H+ + Palmitoyl-ACP (n-C16:0ACP) + Phosphate => Acyl carrier protein + Hexadecanoyl-phosphate (n-C16:0)  (cytosol)
   Genes: WP_048703395.1

18. Acyl-phosphate:glycerol-3-phosphate acyltransferase (C16:0)
   Glycerol 3-phosphate + Hexadecanoyl-phosphate (n-C16:0) => 1-hexadecanoyl-sn-glycerol 3-phosphate + H+ + Phosphate  (cytosol)
   Genes: WP_048703031.1

19. 1-hexadecanoyl-sn-glycerol 3-phosphate O-acyltransferase (n-C16:0), EC 2.3.1.51
   1-hexadecanoyl-sn-glycerol 3-phosphate + Palmitoyl-ACP (n-C16:0ACP) => Acyl carrier protein + 1,2-dihexadecanoyl-sn-glycerol 3-phosphate  (cytosol)

20. CDP-diacylglycerol synthetase (n-C16:0), EC 2.7.7.41
   CTP + H+ + 1,2-dihexadecanoyl-sn-glycerol 3-phosphate => CDP-1,2-dihexadecanoylglycerol + Diphosphate  (cytosol)
   Genes: WP_048703632.1

21. CDPPT160
   CDP-1,2-dihexadecanoylglycerol + Myo-Inositol => CMP + H+ + Phosphatidyl 1D myo inositol  (cytosol)

22. Phosphatidylserine syntase (n-C16:0), EC 2.7.8.8
   CDP-1,2-dihexadecanoylglycerol + L-Serine => CMP + H+ + Phosphatidylserine (dihexadecanoyl, n-C16:0)  (cytosol)

23. Phosphatidylserine decarboxylase (n-C16:0), EC 4.1.1.65
   H+ + Phosphatidylserine (dihexadecanoyl, n-C16:0) => CO2 + Phosphatidylethanolamine (dihexadecanoyl, n-C16:0)  (cytosol)

24. Acyl-(acyl carrier protein):phosphate acyltransferase (C16:1)
   H+ + Cis-hexadec-9-enoyl-[acyl-carrier protein] (n-C16:1) + Phosphate => Acyl carrier protein + Hexadecanoyl-phosphate (n-C16:1)  (cytosol)
   Genes: WP_048703395.1

25. Acyl-phosphate:glycerol-3-phosphate acyltransferase (C16:1)
   Glycerol 3-phosphate + Hexadecanoyl-phosphate (n-C16:1) => 1-hexadec-9-enoyl-sn-glycerol 3-phosphate + H+ + Phosphate  (cytosol)
   Genes: WP_048703031.1

26. 1-hexadec-7-enoyl-sn-glycerol 3-phosphate O-acyltransferase (n-C16:1), EC 2.3.1.51
   1-hexadec-9-enoyl-sn-glycerol 3-phosphate + Cis-hexadec-9-enoyl-[acyl-carrier protein] (n-C16:1) => Acyl carrier protein + 1,2-dihexadec-9-enoyl-sn-glycerol 3-phosphate  (cytosol)

27. CDP-diacylglycerol synthetase (n-C16:1), EC 2.7.7.41
   CTP + H+ + 1,2-dihexadec-9-enoyl-sn-glycerol 3-phosphate => CDP-1,2-dihexadec-9-enoylglycerol + Diphosphate  (cytosol)
   Genes: WP_048703632.1

28. Phosphatidylglycerol synthase (n-C16:1), EC 2.7.8.5
   CDP-1,2-dihexadec-9-enoylglycerol + Glycerol 3-phosphate => CMP + H+ + Phosphatidylglycerophosphate (dihexadec-9-enoyl, n-C16:1)  (cytosol)

29. Phosphatidylglycerol phosphate phosphatase (n-C16:1), EC 3.1.3.27
   H2O + Phosphatidylglycerophosphate (dihexadec-9-enoyl, n-C16:1) => Phosphatidylglycerol (dihexadec-9-enoyl, n-C16:1) + Phosphate  (cytosol)

30. Acyl-(acyl carrier protein):phosphate acyltransferase (C18:0)
   H+ + Octadecanoyl-ACP (n-C18:0ACP) + Phosphate => Acyl carrier protein + Octadecanoyl-phosphate (n-C18:0)  (cytosol)
   Genes: WP_048703395.1

31. Acyl-phosphate:glycerol-3-phosphate acyltransferase (C18:0)
   Glycerol 3-phosphate + Octadecanoyl-phosphate (n-C18:0) => 1-octadecanoyl-sn-glycerol 3-phosphate + H+ + Phosphate  (cytosol)
   Genes: WP_048703031.1

32. 1-octadecanoyl-sn-glycerol 3-phosphate O-acyltransferase (n-C18:0), EC 2.3.1.51
   1-octadecanoyl-sn-glycerol 3-phosphate + Octadecanoyl-ACP (n-C18:0ACP) => Acyl carrier protein + 1,2-dioctadecanoyl-sn-glycerol 3-phosphate  (cytosol)

33. CDP-diacylglycerol synthetase (n-C18:0), EC 2.7.7.41
   CTP + H+ + 1,2-dioctadecanoyl-sn-glycerol 3-phosphate => CDP-1,2-dioctadecanoylglycerol + Diphosphate  (cytosol)
   Genes: WP_048703632.1

34. Phosphatidylserine syntase (n-C18:0), EC 2.7.8.8
   CDP-1,2-dioctadecanoylglycerol + L-Serine => CMP + H+ + Phosphatidylserine (dioctadecanoyl, n-C18:0)  (cytosol)

35. Phosphatidylserine decarboxylase (n-C18:0), EC 4.1.1.65
   H+ + Phosphatidylserine (dioctadecanoyl, n-C18:0) => CO2 + Phosphatidylethanolamine (dioctadecanoyl, n-C18:0)  (cytosol)

36. Phosphatidate phosphatase (n-C18:0)
   H2O + 1,2-dioctadecanoyl-sn-glycerol 3-phosphate => 1,2-Diacyl-sn-glycerol (dioctadecanoyl, n-C18:0) + Phosphate  (cytosol)

37. Diacylglycerol kinase (n-C18:0)
   1,2-Diacyl-sn-glycerol (dioctadecanoyl, n-C18:0) + ATP => ADP + H+ + 1,2-dioctadecanoyl-sn-glycerol 3-phosphate  (cytosol)
   Genes: WP_048705871.1

38. Acyl-(acyl carrier protein):phosphate acyltransferase (C18:1)
   H+ + Cis-octadec-11-enoyl-[acyl-carrier protein] (n-C18:1) + Phosphate => Acyl carrier protein + Octadecanoyl-phosphate (n-C18:1)  (cytosol)
   Genes: WP_048703395.1

39. Acyl-phosphate:glycerol-3-phosphate acyltransferase (C18:1)
   Glycerol 3-phosphate + Octadecanoyl-phosphate (n-C18:1) => 1-octadec-11-enoyl-sn-glycerol 3-phosphate + H+ + Phosphate  (cytosol)
   Genes: WP_048703031.1

40. 1-octadec-7-enoyl-sn-glycerol 3-phosphate O-acyltransferase (n-C18:1), EC 2.3.1.51
   1-octadec-11-enoyl-sn-glycerol 3-phosphate + Cis-octadec-11-enoyl-[acyl-carrier protein] (n-C18:1) => Acyl carrier protein + 1,2-dioctadec-11-enoyl-sn-glycerol 3-phosphate  (cytosol)

41. CDP-diacylglycerol synthetase (n-C18:1), EC 2.7.7.41
   CTP + H+ + 1,2-dioctadec-11-enoyl-sn-glycerol 3-phosphate => CDP-1,2-dioctadec-11-enoylglycerol + Diphosphate  (cytosol)
   Genes: WP_048703632.1

42. Phosphatidylserine syntase (n-C18:1), EC 2.7.8.8
   CDP-1,2-dioctadec-11-enoylglycerol + L-Serine => CMP + H+ + Phosphatidylserine (dioctadec-11-enoyl, n-C18:1)  (cytosol)

43. Phosphatidylserine decarboxylase (n-C18:1), EC 4.1.1.65
   H+ + Phosphatidylserine (dioctadec-11-enoyl, n-C18:1) => CO2 + Phosphatidylethanolamine (dioctadec-11-enoyl, n-C18:1)  (cytosol)

44. Phosphatidate phosphatase (n-C18:1)
   H2O + 1,2-dioctadec-11-enoyl-sn-glycerol 3-phosphate => 1,2-Diacyl-sn-glycerol (dioctadec-11-enoyl, n-C18:1) + Phosphate  (cytosol)

45. Diacylglycerol kinase (n-C18:1)
   1,2-Diacyl-sn-glycerol (dioctadec-11-enoyl, n-C18:1) + ATP => ADP + H+ + 1,2-dioctadec-11-enoyl-sn-glycerol 3-phosphate  (cytosol)
   Genes: WP_048705871.1

46. Diacylglycerol kinase (n-C16:0), EC 2.7.1.107
   1,2-Diacyl-sn-glycerol (dihexadecanoyl, n-C16:0) + ATP => ADP + H+ + 1,2-dihexadecanoyl-sn-glycerol 3-phosphate  (cytosol)
   Genes: WP_048705871.1

47. Diacylglycerol kinase (n-C16:1)
   1,2-Diacyl-sn-glycerol (dihexadec-9-enoyl, n-C16:1) + ATP => ADP + H+ + 1,2-dihexadec-9-enoyl-sn-glycerol 3-phosphate  (cytosol)
   Genes: WP_048705871.1

48. Lysophospholipase L2 (2-acylglycerophosphotidate, n-C12:0), EC 3.1.1.5
   2-dodecanoyl-sn-glycerol 3-phosphate + H2O => Dodecanoate (n-C12:0) + Glycerol 3-phosphate + 2 H+  (cytosol)

49. Glycerol-3-phosphate acyltransferase (C12:0), EC 2.3.1.15
   Dodecanoyl-ACP (n-C12:0ACP) + Glycerol 3-phosphate => 1-dodecanoyl-sn-glycerol 3-phosphate + Acyl carrier protein  (cytosol)
   Genes: WP_048703395.1

50. Glycerol-3-phosphate acyltransferase (C14:0), EC 2.3.1.15
   Glycerol 3-phosphate + Myristoyl-ACP (n-C14:0ACP) => 1-tetradecanoyl-sn-glycerol 3-phosphate + Acyl carrier protein  (cytosol)
   Genes: WP_048703395.1

51. Glycerol-3-phosphate acyltransferase (C16:0), EC 2.3.1.15
   Glycerol 3-phosphate + Palmitoyl-ACP (n-C16:0ACP) => 1-hexadecanoyl-sn-glycerol 3-phosphate + Acyl carrier protein  (cytosol)
   Genes: WP_048703395.1

52. Glycerol-3-phosphate acyltransferase (C16:1), EC 2.3.1.15
   Glycerol 3-phosphate + Cis-hexadec-9-enoyl-[acyl-carrier protein] (n-C16:1) => 1-hexadec-9-enoyl-sn-glycerol 3-phosphate + Acyl carrier protein  (cytosol)
   Genes: WP_048703395.1

53. Glycerol-3-phosphate acyltransferase (C18:0), EC 2.3.1.15
   Glycerol 3-phosphate + Octadecanoyl-ACP (n-C18:0ACP) => 1-octadecanoyl-sn-glycerol 3-phosphate + Acyl carrier protein  (cytosol)
   Genes: WP_048703395.1

54. Glycerol-3-phosphate acyltransferase (C18:1), EC 2.3.1.15
   Glycerol 3-phosphate + Cis-octadec-11-enoyl-[acyl-carrier protein] (n-C18:1) => 1-octadec-11-enoyl-sn-glycerol 3-phosphate + Acyl carrier protein  (cytosol)
   Genes: WP_048703395.1

55. Glycerol 3 phosphate dehydrogenase  menaquinone 7
   Glycerol 3-phosphate + Menaquinone 7 => Dihydroxyacetone phosphate + Menaquinol 7  (cytosol)
   Genes: WP_048704151.1

56. Lysophospholipase L2 (2-acylglycerophosphotidate, n-C14:0), EC 3.1.1.5
   2-tetradecanoyl-sn-glycerol 3-phosphate + H2O => Glycerol 3-phosphate + 2 H+ + Tetradecanoate (n-C14:0)  (cytosol)

57. Lysophospholipase L2 (2-acylglycerophosphotidate, n-C18:0), EC 3.1.1.5
   2-octadecanoyl-sn-glycerol 3-phosphate + H2O => Glycerol 3-phosphate + 2 H+ + Octadecanoate (n-C18:0)  (cytosol)

58. Lysophospholipase L2 (2-acylglycerophosphotidate, n-C18:1)
   2-octadec-11-enoyl-sn-glycerol 3-phosphate + H2O => Glycerol 3-phosphate + 2 H+ + Octadecenoate (n-C18:1)  (cytosol)

59. Lysophospholipase L2 (2-acylglycerophosphoethanolamine, n-C12:0)
   2-Acyl-sn-glycero-3-phosphoethanolamine (n-C12:0) + H2O => Dodecanoate (n-C12:0) + Sn-Glycero-3-phosphoethanolamine + H+  (cytosol)

60. Glycerophosphodiester phosphodiesterase (Glycerophosphoethanolamine), EC 3.1.4.46
   Sn-Glycero-3-phosphoethanolamine + H2O => Ethanolamine + Glycerol 3-phosphate + H+  (cytosol)
   Genes: WP_048703823.1 or WP_048705550.1 or WP_048705749.1 or WP_048706210.1

61. Lysophospholipase L2 (2-acylglycerophosphoethanolamine, n-C14:0)
   2-Acyl-sn-glycero-3-phosphoethanolamine (n-C14:0) + H2O => Sn-Glycero-3-phosphoethanolamine + H+ + Tetradecanoate (n-C14:0)  (cytosol)

62. Lysophospholipase L2 (2-acylglycerophosphoethanolamine, n-C16:0), EC 3.1.1.5
   2-Acyl-sn-glycero-3-phosphoethanolamine (n-C16:0) + H2O => Sn-Glycero-3-phosphoethanolamine + H+ + Hexadecanoate (n-C16:0)  (cytosol)
   Genes: WP_048702932.1

63. Lysophospholipase L2 (2-acylglycerophosphoethanolamine, n-C18:0), EC 3.1.1.5
   2-Acyl-sn-glycero-3-phosphoethanolamine (n-C18:0) + H2O => Sn-Glycero-3-phosphoethanolamine + H+ + Octadecanoate (n-C18:0)  (cytosol)
   Genes: WP_048702932.1

64. Lysophospholipase L2 (2-acylglycerophosphoethanolamine, n-C18:1)
   2-Acyl-sn-glycero-3-phosphoethanolamine (n-C18:1) + H2O => Sn-Glycero-3-phosphoethanolamine + H+ + Octadecenoate (n-C18:1)  (cytosol)

65. Lysophospholipase L2 (2-acylglycerophosphoglycerol, n-C16:1)
   2-Acyl-sn-glycero-3-phosphoglycerol (n-C16:1) + H2O => Glycerophosphoglycerol + H+ + Hexadecenoate (n-C16:1)  (cytosol)

66. Glycerophosphodiester phosphodiesterase (Glycerophosphoglycerol), EC 3.1.4.46
   Glycerophosphoglycerol + H2O => Glycerol + Glycerol 3-phosphate + H+  (cytosol)
   Genes: WP_048703823.1 or WP_048705550.1 or WP_048705749.1 or WP_048706210.1

67. Phosphatidate phosphatase (periplasmic, n-C16:1)
   H2O + 1,2-dihexadec-9-enoyl-sn-glycerol 3-phosphate => 1,2-Diacyl-sn-glycerol (dihexadec-9-enoyl, n-C16:1) + Phosphate  (periplasm)

68. Phospholipase A1 (phosphatidate, n-C12:0) (periplasm), EC 3.1.1.32
   H2O + 1,2-didodecanoyl-sn-glycerol 3-phosphate => 2-dodecanoyl-sn-glycerol 3-phosphate + Dodecanoate (n-C12:0)  (periplasm)

69. Phospholipase A1 (phosphatidate, n-C14:0) (periplasm), EC 3.1.1.32
   H2O + 1,2-ditetradecanoyl-sn-glycerol 3-phosphate => 2-tetradecanoyl-sn-glycerol 3-phosphate + Tetradecanoate (n-C14:0)  (periplasm)

70. Phospholipase A1 (phosphatidate, n-C18:0) (periplasm), EC 3.1.1.32
   H2O + 1,2-dioctadecanoyl-sn-glycerol 3-phosphate => 2-octadecanoyl-sn-glycerol 3-phosphate + Octadecanoate (n-C18:0)  (periplasm)

71. Phospholipase A1 (phosphatidate, n-C18:1) (periplasm)
   H2O + 1,2-dioctadec-11-enoyl-sn-glycerol 3-phosphate => 2-octadec-11-enoyl-sn-glycerol 3-phosphate + Octadecenoate (n-C18:1)  (periplasm)

72. Phospholipase A1 (phosphatidylethanolamine, n-C12:0) (periplasm)
   H2O + Phosphatidylethanolamine (didodecanoyl, n-C12:0) => 2-Acyl-sn-glycero-3-phosphoethanolamine (n-C12:0) + Dodecanoate (n-C12:0) + H+  (periplasm)

73. Phospholipase A1 (phosphatidylethanolamine, n-C14:0) (periplasm)
   H2O + Phosphatidylethanolamine (ditetradecanoyl, n-C14:0) => 2-Acyl-sn-glycero-3-phosphoethanolamine (n-C14:0) + H+ + Tetradecanoate (n-C14:0)  (periplasm)

74. Phospholipase A1 (phosphatidylethanolamine, n-C16:0) (periplasm), EC 3.1.1.32
   H2O + Phosphatidylethanolamine (dihexadecanoyl, n-C16:0) => 2-Acyl-sn-glycero-3-phosphoethanolamine (n-C16:0) + H+ + Hexadecanoate (n-C16:0)  (periplasm)

75. Phospholipase A1 (phosphatidylethanolamine, n-C18:0) (periplasm), EC 3.1.1.32
   H2O + Phosphatidylethanolamine (dioctadecanoyl, n-C18:0) => 2-Acyl-sn-glycero-3-phosphoethanolamine (n-C18:0) + H+ + Octadecanoate (n-C18:0)  (periplasm)

76. Phospholipase A1 (phosphatidylethanolamine, n-C18:1) (periplasm)
   H2O + Phosphatidylethanolamine (dioctadec-11-enoyl, n-C18:1) => 2-Acyl-sn-glycero-3-phosphoethanolamine (n-C18:1) + H+ + Octadecenoate (n-C18:1)  (periplasm)

77. Phospholipase A1 (phosphatidylglycerol, n-C16:1) (periplasm)
   H2O + Phosphatidylglycerol (dihexadec-9-enoyl, n-C16:1) => 2-Acyl-sn-glycero-3-phosphoglycerol (n-C16:1) + H+ + Hexadecenoate (n-C16:1)  (periplasm)

78. Phospholipase A2 (phosphatidate, n-C16:0) (periplasm), EC 3.1.1.4
   H2O + 1,2-dihexadecanoyl-sn-glycerol 3-phosphate => 1-hexadecanoyl-sn-glycerol 3-phosphate + H+ + Hexadecanoate (n-C16:0)  (periplasm)

79. Lysophospholipase L1 (2-acylglycerophosphotidate, n-C16:0) (periplasm), EC 3.1.1.5
   1-hexadecanoyl-sn-glycerol 3-phosphate + H2O => Glycerol 3-phosphate + H+ + Hexadecanoate (n-C16:0)  (periplasm)